Pathway: Mycolic acid biosynthesis - Mycolicibacterium diernhoferi
KEGG pathway mdf00074
Organism: Mycolicibacterium diernhoferi (Prokaryotes > Bacteria > Actinomycetota > Mycolicibacterium)
The steps and any description are KEGG's general ones. This genome's genes are matched to them by orthology.
Class: Metabolism > Lipid metabolism

## Mycolic acid biosynthesis, meromycolic acid + alpha-carboxyacyl-CoA + trehalose => TMM => TDM/mAGP/GMM (module M00887, complete in this genome)
Step 1: Very-long-chain acyl-CoA => Very-long-chain alpha-carboxyacyl-CoA. ATP + Very-long-chain acyl-CoA + HCO3- <=> ADP + Orthophosphate + Very-long-chain alpha-carboxyacyl-CoA (R13256, EC 6.4.1.-). Catalysed by acetyl-CoA/propionyl-CoA/long-chain acyl-CoA carboxylase, biotin carboxylase, biotin carboxyl carrier protein: K0O62_07775; long-chain acyl-CoA carboxylase carboxyl transferase subunit: K0O62_27615; propionyl-CoA/long-chain acyl-CoA carboxylase carboxyl transferase subunit: K0O62_07810; acyl-CoA carboxylase epsilon subunit: K0O62_07805.
Step 2: New starting compound: Meromycolic acid => Meromycoloyl-[acp Pks13]. ATP + Meromycolic acid + Acyl-carrier protein <=> AMP + Diphosphate + Meromycoloyl-[acp Pks13] (R13274, EC 6.2.1.-). Catalysed by fatty acyl-AMP ligase FadD32: fadD32 (K0O62_27625).
Step 3: Meromycoloyl-[acp Pks13] + Very-long-chain alpha-carboxyacyl-CoA + alpha,alpha-Trehalose => Trehalose mycolic-beta-ketoester. Meromycoloyl-[acp] + Very-long-chain alpha-carboxyacyl-CoA + alpha,alpha-Trehalose <=> Trehalose mycolic-beta-ketoester + CoA + CO2 + Acyl-carrier protein (R13275). Catalysed by polyketide synthase 13: K0O62_27620.
Step 4: Trehalose mycolic-beta-ketoester => Trehalose monomycolate. Trehalose monomycolate + NADP+ <=> Trehalose mycolic-beta-ketoester + NADPH + H+ (R13276). Catalysed by mycolic acid reductase: K0O62_20040.
Step 5: Trehalose monomycolate => Trehalose dimycolate. 2 Trehalose monomycolate <=> alpha,alpha-Trehalose + Trehalose dimycolate (R13277, EC 2.3.1.122). Catalysed by diacylglycerol O-acyltransferase / trehalose O-mycolyltransferase / mycolyltransferase Ag85: K0O62_04740, K0O62_09050, K0O62_11865, K0O62_15325, K0O62_15710, K0O62_27645, K0O62_27650.
Step 6: From the product of step 4: Trehalose monomycolate => mAGP. Trehalose monomycolate + AGP <=> alpha,alpha-Trehalose + mAGP (R13278, EC 2.3.1.-). Catalysed by diacylglycerol O-acyltransferase / trehalose O-mycolyltransferase / mycolyltransferase Ag85: K0O62_04740, K0O62_09050, K0O62_11865, K0O62_15325, K0O62_15710, K0O62_27645, K0O62_27650.
Step 7: From the product of step 4: Trehalose monomycolate + D-Glucose => Glucose monomycolate. Trehalose monomycolate + D-Glucose <=> alpha,alpha-Trehalose + Glucose monomycolate (R13280, EC 2.3.1.-). Catalysed by diacylglycerol O-acyltransferase / trehalose O-mycolyltransferase / mycolyltransferase Ag85: K0O62_04740, K0O62_09050, K0O62_11865, K0O62_15325, K0O62_15710, K0O62_27645, K0O62_27650.

## Meromycolic acid biosynthesis, initiation and elongation FAS II (KasA and KasB) (module M00886, partly present)
Step 1: Acetyl-CoA => Malonyl-CoA. ATP + Acetyl-CoA + HCO3- <=> ADP + Orthophosphate + Malonyl-CoA (R00742, EC 6.4.1.2). Catalysed by acetyl-CoA/propionyl-CoA/long-chain acyl-CoA carboxylase, biotin carboxylase, biotin carboxyl carrier protein: K0O62_07775; acetyl-CoA/propionyl-CoA carboxylase carboxyl transferase subunit: K0O62_18270.
Step 2: Malonyl-CoA + Acyl-carrier protein => Malonyl-[acyl-carrier protein]. Malonyl-CoA + Acyl-carrier protein <=> CoA + Malonyl-[acyl-carrier protein] (R01626, EC 2.3.1.39, 2.3.1.-). Catalysed by [acyl-carrier-protein] S-malonyltransferase: K0O62_05510, K0O62_18250; fatty acid synthase, bacteria type: K0O62_20285.
Step 3: Long-chain acyl-CoA + Malonyl-[acyl-carrier protein] => Long-chain 3-oxoacyl-[acyl-carrier protein]. Reaction R13257. No gene is listed for this step.
Step 4: From the product of step 2: Long-chain acyl-[acyl-carrier protein] + Malonyl-[acyl-carrier protein] => Long-chain 3-oxoacyl-[acyl-carrier protein]. Long-chain acyl-[acyl-carrier protein] + Malonyl-[acyl-carrier protein] <=> Long-chain 3-oxoacyl-[acyl-carrier protein] + CO2 + Acyl-carrier protein (R13258, EC 2.3.1.293). Catalysed by meromycolic acid 3-oxoacyl-[acyl-carrier protein] synthase I: K0O62_18260.
Step 5: Long-chain 3-oxoacyl-[acyl-carrier protein] => Long-chain (3R)-3-hydroxyacyl-[acyl-carrier protein]. Long-chain (3R)-3-hydroxyacyl-[acyl-carrier protein] + NADP+ <=> Long-chain 3-oxoacyl-[acyl-carrier protein] + NADPH + H+ (R13259, EC 1.1.1.-). Catalysed by meromycolic acid 3-oxoacyl-[acyl-carrier protein] reductase: K0O62_13780.
Step 6: Long-chain (3R)-3-hydroxyacyl-[acyl-carrier protein] => Long-chain trans-2-enoyl-[acyl-carrier protein]. Long-chain (3R)-3-hydroxyacyl-[acyl-carrier protein] <=> Long-chain trans-2-enoyl-[acyl-carrier protein] + H2O (R13260, EC 4.2.1.-). Catalysed by meromycolic acid (3R)-3-hydroxyacyl-[acyl-carrier protein] dehydratase HadA: hadA (K0O62_05315); meromycolic acid (3R)-3-hydroxyacyl-[acyl-carrier protein] dehydratase HadB: hadB (K0O62_05320); meromycolic acid (3R)-3-hydroxyacyl-[acyl-carrier protein] dehydratase HadAB: K0O62_00760.
Step 7: Long-chain trans-2-enoyl-[acyl-carrier protein] => Long-chain acyl-[acyl-carrier protein]. Long-chain acyl-[acyl-carrier protein] + NAD+ <=> Long-chain trans-2-enoyl-[acyl-carrier protein] + NADH + H+ (R13261, EC 1.3.1.118). Catalysed by meromycolic acid enoyl-[acyl-carrier protein] reductase: fabI (K0O62_13785).
Step 8: From the product of step 2: Very-long-chain acyl-[acyl-carrier protein] + Malonyl-[acyl-carrier protein] => Very-long-chain 3-oxoacyl-[acyl-carrier protein]. Very-long-chain acyl-[acyl-carrier protein] + Malonyl-[acyl-carrier protein] <=> Very-long-chain 3-oxoacyl-[acyl-carrier protein] + CO2 + Acyl-carrier protein (R13262, EC 2.3.1.293). Catalysed by meromycolic acid 3-oxoacyl-[acyl-carrier protein] synthase I: K0O62_18260.
Step 9: Very-long-chain 3-oxoacyl-[acyl-carrier protein] => Very-long-chain (3R)-3-hydroxyacyl-[acyl-carrier protein]. Very-long-chain (3R)-3-hydroxyacyl-[acyl-carrier protein] + NADP+ <=> Very-long-chain 3-oxoacyl-[acyl-carrier protein] + NADPH + H+ (R13263, EC 1.1.1.-). Catalysed by meromycolic acid 3-oxoacyl-[acyl-carrier protein] reductase: K0O62_13780.
Step 10: Very-long-chain (3R)-3-hydroxyacyl-[acyl-carrier protein] => Very-long-chain trans-2-enoyl-[acyl-carrier protein]. Very-long-chain (3R)-3-hydroxyacyl-[acyl-carrier protein] <=> Very-long-chain trans-2-enoyl-[acyl-carrier protein] + H2O (R13264, EC 4.2.1.-). Catalysed by meromycolic acid (3R)-3-hydroxyacyl-[acyl-carrier protein] dehydratase HadA: hadA; meromycolic acid (3R)-3-hydroxyacyl-[acyl-carrier protein] dehydratase HadB: hadB; meromycolic acid (3R)-3-hydroxyacyl-[acyl-carrier protein] dehydratase HadAB: K0O62_00760.
Step 11: Very-long-chain trans-2-enoyl-[acyl-carrier protein] => Very-long-chain acyl-[acyl-carrier protein]. Very-long-chain acyl-[acyl-carrier protein] + NAD+ <=> Very-long-chain trans-2-enoyl-[acyl-carrier protein] + NADH + H+ (R13265, EC 1.3.1.118). Catalysed by meromycolic acid enoyl-[acyl-carrier protein] reductase: fabI.
Step 12: From the product of step 2: Ultra-long-chain mono-unsaturated acyl-[acyl-carrier protein] + Malonyl-[acyl-carrier protein] => Ultra-long-chain mono-unsaturated 3-oxo-fatty acyl-[acyl-carrier protein]. Ultra-long-chain mono-unsaturated acyl-[acyl-carrier protein] + Malonyl-[acyl-carrier protein] <=> Ultra-long-chain mono-unsaturated 3-oxo-fatty acyl-[acyl-carrier protein] + CO2 + Acyl-carrier protein (R13266, EC 2.3.1.293). Catalysed by meromycolic acid 3-oxoacyl-[acyl-carrier protein] synthase I: K0O62_18260.
Step 13: Ultra-long-chain mono-unsaturated 3-oxo-fatty acyl-[acyl-carrier protein] => Ultra-long-chain mono-unsaturated (3R)-3-hydroxyacyl-[acyl-carrier protein]. Ultra-long-chain mono-unsaturated (3R)-3-hydroxyacyl-[acyl-carrier protein] + NADP+ <=> Ultra-long-chain mono-unsaturated 3-oxo-fatty acyl-[acyl-carrier protein] + NADPH + H+ (R13267, EC 1.1.1.-). Catalysed by meromycolic acid 3-oxoacyl-[acyl-carrier protein] reductase: K0O62_13780.
Step 14: Ultra-long-chain mono-unsaturated (3R)-3-hydroxyacyl-[acyl-carrier protein] => Ultra-long-chain mono-unsaturated trans-2-enoyl-[acyl-carrier protein]. Ultra-long-chain mono-unsaturated (3R)-3-hydroxyacyl-[acyl-carrier protein] <=> Ultra-long-chain mono-unsaturated trans-2-enoyl-[acyl-carrier protein] + H2O (R13268, EC 4.2.1.-). Catalysed by meromycolic acid (3R)-3-hydroxyacyl-[acyl-carrier protein] dehydratase HadA: hadA; meromycolic acid (3R)-3-hydroxyacyl-[acyl-carrier protein] dehydratase HadB: hadB; meromycolic acid (3R)-3-hydroxyacyl-[acyl-carrier protein] dehydratase HadAB: K0O62_00760.
Step 15: Ultra-long-chain mono-unsaturated trans-2-enoyl-[acyl-carrier protein] => Ultra-long-chain mono-unsaturated acyl-[acyl-carrier protein]. Ultra-long-chain mono-unsaturated acyl-[acyl-carrier protein] + NAD+ <=> Ultra-long-chain mono-unsaturated trans-2-enoyl-[acyl-carrier protein] + NADH + H+ (R13269, EC 1.3.1.118). Catalysed by meromycolic acid enoyl-[acyl-carrier protein] reductase: fabI.
Step 16: From the product of step 2: Ultra-long-chain di-unsaturated acyl-[acyl-carrier protein] + Malonyl-[acyl-carrier protein] => Ultra-long-chain di-unsaturated 3-oxo-fatty acyl-[acyl-carrier protein]. Ultra-long-chain di-unsaturated acyl-[acyl-carrier protein] + Malonyl-[acyl-carrier protein] <=> Ultra-long-chain di-unsaturated 3-oxo-fatty acyl-[acyl-carrier protein] + CO2 + Acyl-carrier protein (R13270, EC 2.3.1.294). Catalysed by meromycolic acid 3-oxoacyl-[acyl-carrier protein] synthase II: K0O62_18265.
Step 17: Ultra-long-chain di-unsaturated 3-oxo-fatty acyl-[acyl-carrier protein] => Ultra-long-chain di-unsaturated (3R)-3-hydroxyacyl-[acyl-carrier protein]. Ultra-long-chain di-unsaturated (3R)-3-hydroxyacyl-[acyl-carrier protein] + NADP+ <=> Ultra-long-chain di-unsaturated 3-oxo-fatty acyl-[acyl-carrier protein] + NADPH + H+ (R13271, EC 1.1.1.-). Catalysed by meromycolic acid 3-oxoacyl-[acyl-carrier protein] reductase: K0O62_13780.
Step 18: Ultra-long-chain di-unsaturated (3R)-3-hydroxyacyl-[acyl-carrier protein] => Ultra-long-chain di-unsaturated trans-2-enoyl-[acyl-carrier protein]. Ultra-long-chain di-unsaturated (3R)-3-hydroxyacyl-[acyl-carrier protein] <=> Ultra-long-chain di-unsaturated trans-2-enoyl-[acyl-carrier protein] + H2O (R13272, EC 4.2.1.-). Catalysed by meromycolic acid (3R)-3-hydroxyacyl-[acyl-carrier protein] dehydratase HadB: hadB; meromycolic acid (3R)-3-hydroxyacyl-[acyl-carrier protein] dehydratase HadC: hadC (K0O62_05325); meromycolic acid (3R)-3-hydroxyacyl-[acyl-carrier protein] dehydratase HadD: K0O62_04385.
Step 19: Ultra-long-chain di-unsaturated trans-2-enoyl-[acyl-carrier protein] => Ultra-long-chain di-unsaturated acyl-[acyl-carrier protein]. Ultra-long-chain di-unsaturated acyl-[acyl-carrier protein] + NAD+ <=> Ultra-long-chain di-unsaturated trans-2-enoyl-[acyl-carrier protein] + NADH + H+ (R13273, EC 1.3.1.118). Catalysed by meromycolic acid enoyl-[acyl-carrier protein] reductase: fabI.

## Further reactions
- Trehalose dimycolate => Mycolic acid. Trehalose dimycolate + H2O <=> Mycolic acid + Trehalose monomycolate (R13279). Catalysed by trehalose dimycolate hydrolase: K0O62_06545.
- Apo-[acyl-carrier protein] => Acyl-carrier protein. CoA + Apo-[acyl-carrier protein] <=> Adenosine 3',5'-bisphosphate + Acyl-carrier protein (R01625, EC 2.7.8.7). Catalysed by holo-[acyl-carrier protein] synthase: K0O62_20280; enterobactin synthetase component D / holo-[acyl-carrier protein] synthase: K0O62_11900.

## Other genes on the map
- K0O62_09570: acyl carrier protein [K02078]
- K0O62_18255: acyl carrier protein [K02078]
- K0O62_02745: acyl-ACP desaturase [K03921; EC 1.14.19.2, 1.14.19.11, 1.14.19.26]
- K0O62_24755: acyl-ACP desaturase [K03921; EC 1.14.19.2, 1.14.19.11, 1.14.19.26]
- K0O62_25105: acyl-ACP desaturase [K03921; EC 1.14.19.2, 1.14.19.11, 1.14.19.26]
- K0O62_22480: acyl-ACP desaturase [K03922; EC 1.14.19.2, 1.14.19.-]
- K0O62_04160: class I SAM-dependent methyltransferase [K26590; EC 2.1.1.-]
- K0O62_05450: class I SAM-dependent methyltransferase [K26592]
- K0O62_04115: class I SAM-dependent methyltransferase [K26595]
- K0O62_05455: class I SAM-dependent methyltransferase [K26595]

## Modules complete in this genome
- Mycolic acid biosynthesis, meromycolic acid + alpha-carboxyacyl-CoA + trehalose => TMM => TDM/mAGP/GMM (M00887)
